KBase model GCF_001189535.1: Glycerophospholipid metabolism
Organism: Arsenicicoccus sp. oral taxon 190
30 reactions and 13 genes.
The model file names no subsystems; reactions are grouped by the subsystem or pathway that their identifiers have in BiGG, VMH, KEGG or MetaCyc, so a group may be only a fragment of its pathway.

- H+ + Myristoyl-ACP + 1-tetradecanoyl-sn-glycerol 3-phosphate => ACP + 1,2-ditetradecanoyl-sn-glycerol 3-phosphate in the cytosol. 1-tetradecanoyl-sn-glycerol 3-phosphate O-acyltransferase (n-C14:0) (EC 2.3.1.51), encoded by ADJ73_RS02680 and ADJ73_RS09770 and ADJ73_RS15070.
- CTP + 1,2-ditetradecanoyl-sn-glycerol 3-phosphate <=> PPi + H+ + CDP-1,2-ditetradecanoylglycerol in the cytosol. CDP-diacylglycerol synthetase (n-C14:0) (EC 2.7.7.41), encoded by ADJ73_RS14765.
- Glycerol-3-phosphate + CDP-1,2-ditetradecanoylglycerol <=> CMP + Phosphatidylglycerophosphate ditetradecanoyl in the cytosol. Phosphatidylglycerol synthase (n-C14:0) (EC 2.7.8.5), encoded by ADJ73_RS14595 and ADJ73_RS12130 and ADJ73_RS11780.
- H2O + Glycerophosphoglycerol => H+ + Glycerol-3-phosphate + Glycerol in the cytosol. Glycerophosphodiester phosphodiesterase (Glycerophosphoglycerol) (EC 3.1.4.46), encoded by ADJ73_RS14055 and ADJ73_RS02210 and ADJ73_RS02480 and ADJ73_RS02490 and ADJ73_RS09615.
- NADP + Glycerol-3-phosphate <=> NADPH + H+ + Glycerone-phosphate in the cytosol. sn-Glycerol-3-phosphate:NADP+ 2-oxidoreductase (EC 1.1.1.94), encoded by ADJ73_RS15065. KEGG R00844.
- NAD + Glycerol-3-phosphate <=> NADH + H+ + Glycerone-phosphate in the cytosol. sn-Glycerol-3-phosphate:NAD+ 2-oxidoreductase (EC 1.1.1.8, 1.1.1.94), encoded by ADJ73_RS15065. KEGG R00842.
- Glycerol-3-phosphate + CDP-1,2-dihexadecanoylglycerol <=> CMP + Phosphatidylglycerophosphate dihexadecanoyl in the cytosol. Phosphatidylglycerol synthase (n-C16:0) (EC 2.7.8.5), encoded by ADJ73_RS14595 and ADJ73_RS12130 and ADJ73_RS11780.
- Glycerol-3-phosphate + CDP-1,2-dioctadec-11-enoylglycerol <=> CMP + Phosphatidylglycerophosphate dioctadec-11-enoyl in the cytosol. Phosphatidylglycerol synthase (n-C18:1) (EC 2.7.8.5), encoded by ADJ73_RS14595 and ADJ73_RS11780 and ADJ73_RS12130.
- Glycerol-3-phosphate + CDP-1,2-dioctadecanoylglycerol <=> CMP + Phosphatidylglycerophosphate dioctadecanoyl in the cytosol. Phosphatidylglycerol synthase (n-C18:0) (EC 2.7.8.5), encoded by ADJ73_RS14595 and ADJ73_RS11780 and ADJ73_RS12130.
- H2O + Phosphatidylglycerophosphate dioctadecanoyl => Phosphate + H+ + Phosphatidylglycerol dioctadecanoyl in the cytosol. phosphatidylglycerol phosphate phosphatase (n-C18:0) (EC 3.1.3.27), no gene assigned.
- Glycerol-3-phosphate + CDP-1,2-ditetradec-7-enoylglycerol <=> CMP + Phosphatidylglycerophosphate ditetradec-7-enoyl in the cytosol. Phosphatidylglycerol synthase (n-C14:1) (EC 2.7.8.5), encoded by ADJ73_RS14595 and ADJ73_RS11780 and ADJ73_RS12130.
- Glycerol-3-phosphate + CDP-1,2-didodecanoylglycerol <=> CMP + Phosphatidylglycerophosphate didodecanoyl in the cytosol. Phosphatidylglycerol synthase (n-C12:0) (EC 2.7.8.5), encoded by ADJ73_RS14595 and ADJ73_RS11780 and ADJ73_RS12130.
- Glycerol-3-phosphate + CDP-1,2-dihexadec-9-enoylglycerol <=> CMP + Phosphatidylglycerophosphate dihexadec-9-enoyl in the cytosol. Phosphatidylglycerol synthase (n-C16:1) (EC 2.7.8.5), encoded by ADJ73_RS14595 and ADJ73_RS11780 and ADJ73_RS12130.
- H+ + Glycerol-3-phosphate + Octadecanoyl-ACP => ACP + 1-octadecanoyl-sn-glycerol 3-phosphate in the cytosol. glycerol-3-phosphate acyltransferase (C18:0) (EC 2.3.1.15), no gene assigned.
- 2 H+ + Octadecanoyl-ACP + 1-octadecanoyl-sn-glycerol 3-phosphate => ACP + 1,2-dioctadecanoyl-sn-glycerol 3-phosphate in the cytosol. 1-octadecanoyl-sn-glycerol 3-phosphate O-acyltransferase (n-C18:0) (EC 2.3.1.51), encoded by ADJ73_RS02680 and ADJ73_RS09770 and ADJ73_RS15070.
- CTP + 1,2-dioctadecanoyl-sn-glycerol 3-phosphate <=> PPi + H+ + CDP-1,2-dioctadecanoylglycerol in the cytosol. CDP-diacylglycerol synthetase (n-C18:0) (EC 2.7.7.41), encoded by ADJ73_RS14765.
- L-Serine + CDP-1,2-dioctadecanoylglycerol => CMP + 2 H+ + phosphatidylserine dioctadecanoyl in the cytosol. Phosphatidylserine syntase (n-C18:0) (EC 2.7.8.8), no gene assigned.
- 2 H+ + phosphatidylserine dioctadecanoyl => CO2 + phosphatidylethanolamine dioctadecanoyl in the cytosol. Phosphatidylserine decarboxylase (n-C18:0) (EC 4.1.1.65), no gene assigned.
- H+ + Dodecanoyl-ACP + 1-dodecanoyl-sn-glycerol 3-phosphate => ACP + 1,2-didodecanoyl-sn-glycerol 3-phosphate in the cytosol. 1-tetradecanoyl-sn-glycerol 3-phosphate O-acyltransferase (n-C12:0) (EC 2.3.1.51), encoded by ADJ73_RS02680 and ADJ73_RS09770 and ADJ73_RS15070.
- CTP + 1,2-didodecanoyl-sn-glycerol 3-phosphate <=> PPi + H+ + CDP-1,2-didodecanoylglycerol in the cytosol. CDP-diacylglycerol synthetase (n-C12:0) (EC 2.7.7.41), encoded by ADJ73_RS14765.
- H2O + Glycerophosphocholine => H+ + Glycerol-3-phosphate + Choline in the cytosol. sn-Glycero-3-phosphocholine glycerophosphohydrolase (EC 3.1.4.2, 3.1.4.46), encoded by ADJ73_RS14055 and ADJ73_RS02210 and ADJ73_RS02480 and ADJ73_RS02490 and ADJ73_RS09615. KEGG R01030.
- H+ + Palmitoyl-ACP + 1-hexadecanoyl-sn-glycerol 3-phosphate => ACP + 1,2-dihexadecanoyl-sn-glycerol 3-phosphate in the cytosol. 1-hexadecanoyl-sn-glycerol 3-phosphate O-acyltransferase (n-C16:0) (EC 2.3.1.51), encoded by ADJ73_RS02680 and ADJ73_RS09770 and ADJ73_RS15070.
- CTP + 1,2-dihexadecanoyl-sn-glycerol 3-phosphate <=> PPi + H+ + CDP-1,2-dihexadecanoylglycerol in the cytosol. CDP-diacylglycerol synthetase (n-C16:0) (EC 2.7.7.41), encoded by ADJ73_RS14765.
- H+ + Tetradecenoyl-ACP + 1-tetradec-7-enoyl-sn-glycerol 3-phosphate => ACP + 1,2-ditetradec-7-enoyl-sn-glycerol 3-phosphate in the cytosol. 1-tetradec-7-enoyl-sn-glycerol 3-phosphate O-acyltransferase (n-C14:1) (EC 2.3.1.51), encoded by ADJ73_RS02680 and ADJ73_RS09770 and ADJ73_RS15070.
- CTP + 1,2-ditetradec-7-enoyl-sn-glycerol 3-phosphate <=> PPi + H+ + CDP-1,2-ditetradec-7-enoylglycerol in the cytosol. CDP-diacylglycerol synthetase (n-C14:1) (EC 2.7.7.41), encoded by ADJ73_RS14765.
- H+ + Octadecenoyl-ACP + 1-octadec-11-enoyl-sn-glycerol 3-phosphate => ACP + 1,2-dioctadec-11-enoyl-sn-glycerol 3-phosphate in the cytosol. 1-octadec-7-enoyl-sn-glycerol 3-phosphate O-acyltransferase (n-C18:1) (EC 2.3.1.51), encoded by ADJ73_RS02680 and ADJ73_RS09770 and ADJ73_RS15070.
- CTP + 1,2-dioctadec-11-enoyl-sn-glycerol 3-phosphate <=> PPi + H+ + CDP-1,2-dioctadec-11-enoylglycerol in the cytosol. CDP-diacylglycerol synthetase (n-C18:1) (EC 2.7.7.41), encoded by ADJ73_RS14765.
- H2O + Glycerophosphoethanolamine => H+ + Glycerol-3-phosphate + Aminoethanol in the cytosol. sn-Glycero-3-phosphoethanolamine glycerophosphohydrolase (EC 3.1.4.2, 3.1.4.46), encoded by ADJ73_RS14055 and ADJ73_RS02210 and ADJ73_RS02480 and ADJ73_RS02490 and ADJ73_RS09615. KEGG R01470.
- H+ + Hexadecenoyl-ACP + 1-hexadec-9-enoyl-sn-glycerol 3-phosphate => ACP + 1,2-dihexadec-9-enoyl-sn-glycerol 3-phosphate in the cytosol. 1-hexadec-7-enoyl-sn-glycerol 3-phosphate O-acyltransferase (n-C16:1) (EC 2.3.1.51), encoded by ADJ73_RS02680 and ADJ73_RS09770 and ADJ73_RS15070.
- CTP + 1,2-dihexadec-9-enoyl-sn-glycerol 3-phosphate <=> PPi + H+ + CDP-1,2-dihexadec-9-enoylglycerol in the cytosol. CDP-diacylglycerol synthetase (n-C16:1) (EC 2.7.7.41), encoded by ADJ73_RS14765.